Bacillus amyloliquefaciens MT45
===============================

Carbohydrate-active enzymes of this genome, by CAZy family (locus or protein name [GenBank protein]).
Taxonomy ID: 1390
Lineage: cellular organisms; Bacteria; Bacillati; Bacillota; Bacilli; Caryophanales; Bacillaceae; Bacillus; Bacillus subtilis group; group; Bacillus amyloliquefaciens
Glycoside Hydrolases (GH) in 44 proteins; GlycosylTransferases (GT) in 41 proteins; Polysaccharide Lyases (PL) in 3 proteins; Carbohydrate Esterases (CE) in 8 proteins; Auxiliary Activitys (AA) in 1 proteins; Carbohydrate-Binding Modules (CBM) in 14 proteins

GH1 (5): WV34_18525 [ASF30643.1]; WV34_01720 [ASF27570.1]; WV34_10200 [ASF29114.1]; WV34_06575 [ASF28436.1]; WV34_18285 [ASF30599.1]
GH3 (1): WV34_00995 [ASF27443.1]
GH4 (3): WV34_13880 [ASF29803.1]; WV34_18215 [ASF30586.1]; WV34_04555 [ASF28084.1]
GH11 (2): WV34_09250 [ASF28944.1]; WV34_09215 [ASF28937.1]
GH13 (4): WV34_08300 [ASF30863.1]; WV34_14420 [ASF29883.1]; WV34_04330 [ASF28042.1]; WV34_01485 [ASF27528.1]
GH16 (1): WV34_18430 [ASF30626.1]
GH23 (4): WV34_03595 [ASF30822.1]; WV34_03685 [ASF30823.1]; WV34_09955 [ASF29067.1]; WV34_06220 [ASF28379.1]
GH26 (2): WV34_18300 [ASF30602.1]; WV34_02510 [ASF27714.1]
GH30 (2): WV34_10195 [ASF29113.1]; WV34_09570 [ASF29001.1]
GH32 (3): WV34_17970 [ASF30539.1]; WV34_16335 [ASF30235.1]; WV34_19150 [ASF30754.1]
GH43 (2): WV34_18545 [ASF30647.1]; WV34_13255 [ASF29690.1]
GH43+CBM6 (1): WV34_09575 [ASF30874.1]
GH43+CBM91 (1): WV34_09230 [ASF28940.1]
GH51 (2): WV34_13105 [ASF29665.1]; WV34_13210 [ASF29683.1]
GH53 (1): WV34_06555 [ASF28433.1]
GH68 (1): WV34_19145 [ASF30753.1]
GH73 (3): WV34_14320 [ASF29864.1]; WV34_16895 [ASF30338.1]; WV34_15175 [ASF30019.1]
GH126 (1): WV34_02155 [ASF27655.1]
GH171 (1): WV34_00990 [ASF27442.1]
GHnc (2): WV34_15185 [ASF30021.1]; WV34_04570 [ASF28087.1]
GT1 (3): WV34_06630 [ASF28447.1]; WV34_02815 [ASF27769.1]; WV34_10110 [ASF29096.1]
GT2 (15): WV34_17925 [ASF30533.1]; WV34_06960 [ASF28511.1]; WV34_07090 [ASF28535.1]; WV34_16235 [ASF30219.1]; WV34_16210 [ASF30214.1]; WV34_04130 [ASF28008.1]; WV34_04095 [ASF28001.1]; WV34_16795 [ASF30320.1]; WV34_16875 [ASF30334.1]; WV34_04715 [ASF28112.1]; WV34_17955 [ASF30538.1]; WV34_16920 [ASF30341.1]; WV34_16220 [ASF30216.1]; WV34_10320 [ASF29137.1]; WV34_02170 [ASF27658.1]
GT4 (7): WV34_16815 [ASF30324.1]; WV34_10740 [ASF29215.1]; WV34_16230 [ASF30218.1]; WV34_19090 [ASF30742.1]; WV34_19075 [ASF30739.1]; WV34_16790 [ASF30319.1]; WV34_16240 [ASF30220.1]
GT8 (1): WV34_18170 [ASF30578.1]
GT26 (1): WV34_16885 [ASF30336.1]
GT28 (2): WV34_10490 [ASF29170.1]; WV34_08095 [ASF28726.1]
GT51 (4): WV34_14540 [ASF30920.1]; WV34_10675 [ASF29202.1]; WV34_17685 [ASF30487.1]; WV34_05585 [ASF28258.1]
GT119 (4): WV34_18025 [ASF30550.1]; WV34_08090 [ASF28725.1]; WV34_17260 [ASF30406.1]; WV34_07915 [ASF28692.1]
GT122 (1): WV34_16225 [ASF30217.1]
GTnc (3): WV34_04100 [ASF28002.1]; WV34_17895 [ASF30528.1]; WV34_04090 [ASF28000.1]
PL1 (2): WV34_18510 [ASF30640.1]; WV34_04175 [ASF28016.1]
PL9 (1): WV34_16640 [ASF30291.1]
CE4 (5): WV34_04435 [ASF28061.1]; WV34_05350 [ASF28211.1]; WV34_12350 [ASF29523.1]; WV34_08835 [ASF28869.1]; WV34_00855 [ASF27432.1]
CE7 (1): WV34_01645 [ASF27558.1]
CE9 (1): WV34_16535 [ASF30272.1]
CE14 (1): WV34_10745 [ASF29216.1]
AA10 (1): WV34_09345 [ASF28959.1]
CBM50 (6): WV34_07475 [ASF28610.1]; WV34_12905 [ASF29628.1]; WV34_06855 [ASF28491.1]; WV34_11005 [ASF29267.1]; WV34_12765 [ASF29601.1]; WV34_06920 [ASF28503.1]
CBM50+CBM50 (2): WV34_05250 [ASF28193.1]; WV34_09985 [ASF29072.1]
CBM50+CBM50+CBM50+CBM50 (1): WV34_10105 [ASF29095.1]
CBM50+CBM50+CBM50+CBM50+CBM50 (1): WV34_05225 [ASF28188.1]
CBM50+CBM50+GH18 (2): WV34_07140 [ASF28545.1]; WV34_00105 [ASF27296.1]